Organism: Paroceanicella profunda. Proteins placed by automatic annotation (unreviewed entries).

Sub-pathway: acetoacetate from (S)-3-hydroxy-3-methylglutaryl-CoA
Step 1 of 1: hydroxymethylglutaryl-CoA lyase (EC 4.1.3.4). Genes: FDP22_15910 (A0A5B8FID8)
  (3S)-3-hydroxy-3-methylglutaryl-CoA = acetoacetate + acetyl-CoA [RHEA:24404]

Pathway: (S)-3-hydroxy-3-methylglutaryl-CoA degradation (metabolic intermediate metabolism) in Paroceanicella profunda.
